Terpenoid backbone biosynthesis - Listeria swaminathanii UTK S2-0008
KEGG pathway liwa00900
Organism: Listeria swaminathanii UTK S2-0008
The steps and any description are KEGG's general ones. This genome's genes are matched to them by orthology.
Only part of this genome's gene assignments is listed here.
Class: Metabolism > Metabolism of terpenoids and polyketides

Terpenoids, also known as isoprenoids, are a large class of natural products consisting of isoprene (C5) units. There are two biosynthetic pathways, the mevalonate pathway and the non-mevalonate pathway or the MEP/DOXP pathway, for the terpenoid building blocks: isopentenyl diphosphate (IPP) and dimethylallyl diphosphate (DMAPP). The action of prenyltransferases then generates higher-order building blocks: geranyl diphosphate (GPP), farsenyl diphosphate (FPP), and geranylgeranyl diphosphate (GGPP), which are the precursors of monoterpenoids (C10), sesquiterpenoids (C15), and diterpenoids (C20), respectively. Condensation of these building blocks gives rise to the precursors of sterols (C30) and carotenoids (C40). The MEP/DOXP pathway is absent in higher animals and fungi, but in green plants the MEP/DOXP and mevalonate pathways co-exist in separate cellular compartments. The MEP/DOXP pathway, operating in the plastids, is responsible for the formation of essential oil monoterpenes and linalyl acetate, some sesquiterpenes, diterpenes, and carotenoids and phytol. The mevalonate pathway, operating in the cytosol, gives rise to triterpenes, sterols, and most sesquiterpenes.

Reactions:
(R)-Mevalonate => (R)-5-Phosphomevalonate. ATP + (R)-Mevalonate <=> ADP + (R)-5-Phosphomevalonate (R02245, EC 2.7.1.36). Catalysed by mevalonate kinase: mvk (QJV29_000050).
